# Nucleotide metabolism > purines > extracellular ATP > ATP exporter (ANT1)

Organism: Miscanthus sinensis
Source: MapMan bin assignment (PLAZA 5.0)

Genes assigned to this bin (1):
- Misin16G215500

Identifier: 6.1.6.1
Parent bin: Nucleotide metabolism > purines > extracellular ATP
